Siroheme biosynthesis in Psychrobacter piscatorii

Class: Porphyrin-containing compound metabolism. Proteins placed by automatic annotation (unreviewed entries).

Sub-pathway: precorrin-2 from uroporphyrinogen III
Step 1 of 1: uroporphyrinogen-III C-methyltransferase (EC 2.1.1.107); sirohydrochlorin ferrochelatase (EC 4.99.1.4); precorrin-2 dehydrogenase (EC 1.3.1.76). Genes: cysG (AS194_09960, A0A0T6DR42)
  uroporphyrinogen III + 2 S-adenosyl-L-methionine = precorrin-2 + 2 S-adenosyl-L-homocysteine + H(+) [RHEA:32459]
  siroheme + 2 H(+) = sirohydrochlorin + Fe(2+) [RHEA:24360]
  precorrin-2 + NAD(+) = sirohydrochlorin + NADH + 2 H(+) [RHEA:15613]

Not placed at a step:
Other members. Genes: AS194_09000 (A0A0T6DQV1)
